One subsystem of EMBL GEMs Saccharomonospora saliphila YIM 90502, a genome-scale metabolic model of Saccharomonospora saliphila YIM 90502: 16 reactions and 30 genes.
The model file names no subsystems; reactions are grouped by the subsystem or pathway that their identifiers have in BiGG, VMH, KEGG or MetaCyc, so a group may be only a fragment of its pathway.

1. Alcohol dehydrogenase (ethanol, NADP), EC 1.1.1.1, 1.1.1.184, 1.1.1.2
   Ethanol + NADP+ <-> Acetaldehyde + H+ + NADPH  (cytosol)
   Genes: WP_028661843.1

2. Enolase, EC 4.2.1.11
   D-Glycerate 2-phosphate <-> H2O + Phosphoenolpyruvate  (cytosol)
   Genes: WP_019813061.1

3. Pyruvate kinase, EC 2.7.1.40
   ADP + H+ + Phosphoenolpyruvate -> ATP + Pyruvate  (cytosol)
   Genes: WP_019819353.1 or WP_028661735.1

4. L-lactate dehydrogenase, EC 1.1.1.27
   L-Lactate + NAD+ <-> H+ + NADH + Pyruvate  (cytosol)
   Genes: WP_019819588.1

5. Pyruvate dehydrogenase, EC 2.3.1.12
   CoA + NAD+ + Pyruvate -> Acetyl-CoA + CO2 + NADH  (cytosol)
   Genes: WP_019816229.1 and WP_019819238.1 and WP_048876991.1

6. Fructose-bisphosphate aldolase, EC 4.1.2.13
   D-Fructose 1,6-bisphosphate <-> Dihydroxyacetone phosphate + Glyceraldehyde 3-phosphate  (cytosol)
   Genes: WP_019814466.1 or WP_019818869.1

7. Triose-phosphate isomerase, EC 5.3.1.1
   Dihydroxyacetone phosphate <-> Glyceraldehyde 3-phosphate  (cytosol)
   Genes: WP_019813429.1 or WP_052328515.1

8. Fructose 6-phosphate aldolase, EC 4.1.2
   D-Fructose 6-phosphate <-> Dihydroxyacetone + Glyceraldehyde 3-phosphate  (cytosol)

9. Glyceraldehyde-3-phosphate dehydrogenase, EC 1.2.1.59
   Glyceraldehyde 3-phosphate + NAD+ + Phosphate <-> 3-Phospho-D-glyceroyl phosphate + H+ + NADH  (cytosol)
   Genes: WP_019813425.1

10. Phosphoglycerate kinase, EC 2.7.2.3
   3-Phospho-D-glycerate + ATP <-> 3-Phospho-D-glyceroyl phosphate + ADP  (cytosol)
   Genes: WP_019813427.1 or WP_052328515.1 or WP_083940210.1

11. Fructose-bisphosphatase, EC 3.1.3.11
   D-Fructose 1,6-bisphosphate + H2O -> D-Fructose 6-phosphate + Phosphate  (cytosol)
   Genes: WP_019815117.1 or WP_019816505.1

12. Glycine-cleavage complex, EC 1.8.1.4
   NAD+ + Dihydrolipolprotein -> H+ + NADH + Lipoylprotein  (cytosol)
   Genes: WP_028662034.1 or (WP_019819229.1 and WP_028661861.1)

13. Glycogen phosphorylase
   Glycogen + Phosphate -> D-Glucose 1-phosphate  (cytosol)
   Genes: WP_019816082.1

14. Hexokinase (D-glucose:ATP), EC 2.7.1.2
   ATP + D-Glucose -> ADP + D-Glucose 6-phosphate + H+  (cytosol)
   Genes: WP_019815801.1 or WP_019819500.1 or WP_083940228.1

15. PEPCK re, EC 4.1.1.32
   GTP + Oxaloacetate -> CO2 + GDP + Phosphoenolpyruvate  (cytosol)
   Genes: WP_028661403.1

16. Phosphoglycerate mutase, EC 5.4.2.12
   D-Glycerate 2-phosphate <-> 3-Phospho-D-glycerate  (cytosol)
   Genes: WP_019815036.1 or WP_019815656.1 or WP_019819728.1 or WP_028661679.1 or WP_048876690.1

Subsystem: Glycolysis / Gluconeogenesis